Valine, leucine and isoleucine degradation - Lactobacillus jensenii
KEGG pathway lje00280
Organism: Lactobacillus jensenii (Prokaryotes > Bacteria > Bacilli > Lactobacillus)
Derived from the reference map by orthology, which does not show that the pathway is active here.
Class: Metabolism > Amino acid metabolism

Reactions:
* (2S,3S)-3-Hydroxy-2-methylbutanoyl-CoA <=> 2-Methylacetoacetyl-CoA. (2S,3S)-3-Hydroxy-2-methylbutanoyl-CoA + NAD+ <=> 2-Methylacetoacetyl-CoA + NADH + H+ (R04203, EC 1.1.1.35). Catalysed by 3-hydroxyacyl-CoA dehydrogenase: BUE77_06845.
* Acetyl-CoA <=> Acetoacetyl-CoA. 2 Acetyl-CoA <=> CoA + Acetoacetyl-CoA (R00238, EC 2.3.1.9). Catalysed by acetyl-CoA C-acetyltransferase: BUE77_02950.
* Acetyl-CoA + Acetoacetyl-CoA => (S)-3-Hydroxy-3-methylglutaryl-CoA. (S)-3-Hydroxy-3-methylglutaryl-CoA + CoA <=> Acetyl-CoA + H2O + Acetoacetyl-CoA (R01978, EC 2.3.3.10). Catalysed by hydroxymethylglutaryl-CoA synthase: BUE77_02960.
